One subsystem of KBase model GCF_000013725.1, a genome-scale metabolic model of Methanococcoides burtonii DSM 6242: 11 reactions and 4 genes.
The model file names no subsystems; reactions are grouped by the subsystem or pathway that their identifiers have in BiGG, VMH, KEGG or MetaCyc, so a group may be only a fragment of its pathway.

1. L-Tyrosine:2-oxoglutarate aminotransferase, EC 2.6.1.1, 2.6.1.5, 2.6.1.57
   2-Oxoglutarate + L-Tyrosine ⇌ L-Glutamate + p-hydroxyphenylpyruvate  (cytosol)
   Genes: (MBUR_RS02175 and MBUR_RS09770 and MBUR_RS10850 and hisC) or (MBUR_RS02175 and hisC)

2. Chorismate hydroxymutase, EC 5.4.4.2, 5.4.99.6
   Chorismate → Isochorismate  (cytosol)

3. rxn03397_c0, EC 2.1.1.201
   S-Adenosyl-L-methionine + 2-Octaprenyl-6-methoxy-1,4-benzoquinone → S-Adenosyl-homocysteine + H+ + 2-Octaprenyl-3-methyl-6-methoxy-1,4-benzoquinone  (cytosol)

4. 2-Octaprenyl-3-methyl-6-methoxy-1,4-benzoquinone ,NADPH2:oxygen oxidoreductase, EC 1.14.13.-
   NADPH + O2 + H+ + 2-Octaprenyl-3-methyl-6-methoxy-1,4-benzoquinone → H2O + NADP + 2-Octaprenyl-3-methyl-5-hydroxy-6-methoxy-1,4-benzoquinone  (cytosol)

5. 3-demethylubiquinone-9 3-o-methyltransferase, EC 2.1.1.64
   S-Adenosyl-L-methionine + 2-Octaprenyl-3-methyl-5-hydroxy-6-methoxy-1,4-benzoquinone → S-Adenosyl-homocysteine + H+ + Ubiquinone-8  (cytosol)

6. all-trans-octaprenyl-diphosphate:4-hydroxybenzoate 3-octaprenyltransferase, EC 2.5.1.-, 2.5.1.39
   4-Hydroxybenzoate + Farnesylfarnesylgeraniol → PPi + H+ + 3-Octaprenyl-4-hydroxybenzoate  (cytosol)

7. 3-octaprenyl-4-hydroxybenzoate carboxy-lyase, EC 4.1.1.-
   H+ + 3-Octaprenyl-4-hydroxybenzoate → CO2 + 2-Octaprenylphenol  (cytosol)

8. (1R,6R)-6-hydroxy-2-succinylcyclohexa-2,4-diene-1-carboxylate hydrolyase (2-succinylbenzoate-forming), EC 4.2.1.113
   SHCHC → H2O + Succinylbenzoate  (cytosol)

9. O-Succinylbenzoate:CoA ligase (AMP-forming), EC 6.2.1.26
   ATP + CoA + Succinylbenzoate → PPi + AMP + H+ + Succinylbenzoyl-CoA  (cytosol)

10. O-Succinylbenzoyl-CoA 1,4-dihydroxy-2-naphthoate-lyase, EC 4.1.3.36
   Succinylbenzoyl-CoA → CoA + 1-4-Dihydroxy-2-naphthoate  (cytosol)

11. S-adenosyl-L-methionine:3-(all-trans-octaprenyl)benzene-1,2-diol 2-O-methyltransferase, EC 2.1.1.222
   S-Adenosyl-L-methionine + 2-Octaprenyl-6-hydroxyphenol → S-Adenosyl-homocysteine + H+ + 2-Octaprenyl-6-methoxyphenol  (cytosol)

Genes: MBUR_RS02175, MBUR_RS09770, MBUR_RS10850, hisC

Subsystem: Ubiquinone and other terpenoid-quinone biosynthesis